Organism: Perkinsus olseni. Proteins placed by automatic annotation (unreviewed entries).

Member: diacylglycerol O-acyltransferase (EC 2.3.1.20). Genes: FOZ63_003749 (A0A7J6N7Y0), FOZ63_022436 (A0A7J6QH27), FOZ63_006967 (A0A7J6QVD2), FOZ63_025259 (A0A7J6RM16), FOZ63_026809 (A0A7J6S927), FOZ63_000218 (A0A7J6SDH8), FOZ63_010699 (A0A7J6U109)
  an acyl-CoA + a 1,2-diacyl-sn-glycerol = a triacyl-sn-glycerol + CoA [RHEA:10868]
Member: diacylglycerol O-acyltransferase (EC 2.3.1.20); long-chain-alcohol O-fatty-acyltransferase (EC 2.3.1.75). Genes: FOZ63_027027 (A0A7J6PV77), FOZ63_027028 (A0A7J6PVG0), FOZ63_019572 (A0A7J6RFK2), FOZ63_007457 (A0A7J6SGJ9), FOZ63_017842 (A0A7J6UGB0)
  an acyl-CoA + a 1,2-diacyl-sn-glycerol = a triacyl-sn-glycerol + CoA [RHEA:10868]
  a long chain fatty alcohol + a fatty acyl-CoA = a long-chain alcohol wax ester + CoA [RHEA:38443]

Pathway: triacylglycerol biosynthesis (glycerolipid metabolism) in Perkinsus olseni.
